L484_008599 targets
Morus notabilis, PlantRegMap

Method: promoter motif matches that lie in conserved elements or pass the FunTFBS conservation filter

Targets with a functional binding site (FunTFBS) (111):
hypothetical, L484_000742, L484_000889, L484_001866, L484_001885, L484_002148, L484_002291, L484_002586, L484_002684, L484_003159, L484_003190, L484_003195, L484_003352, L484_003883, L484_003915, L484_003916, L484_004070, L484_004761, L484_004855, L484_005099, L484_005270, L484_005428, L484_006066, L484_006511, L484_006780,
L484_006944, L484_007517, L484_007641, L484_007688, L484_008034, L484_008194, L484_008254, L484_008378, L484_008589, L484_009091, L484_009687, L484_010296, L484_010487, L484_011336, L484_011468, L484_012276, L484_012512, L484_012635, L484_012882, L484_012923, L484_013444, L484_013552, L484_013605, L484_014100, L484_015027,
L484_015184, L484_015222, L484_015249, L484_015470, L484_015591, L484_015830, L484_016447, L484_016560, L484_016859, L484_016887, L484_016971, L484_017221, L484_017261, L484_017441, L484_017765, L484_018178, L484_018220, L484_018575, L484_018680, L484_018714, L484_019454, L484_019643, L484_019644, L484_019702, L484_020071,
L484_020537, L484_020739, L484_020820, L484_020918, L484_021513, L484_021591, L484_021695, L484_021906, L484_022117, L484_022294, L484_022400, L484_022597, L484_022840, L484_023016, L484_023557, L484_023738, L484_023797, L484_023845, L484_024840, L484_024898, L484_024961, L484_025273, L484_025341, L484_025374, L484_025691,
L484_025714, L484_026082, L484_026257, L484_026650, L484_026785, L484_027086, L484_027304, L484_027803, L484_027911, L484_028002, Probable

Targets with a motif in a conserved element (423):
Floral, L484_000677, L484_000699, L484_000758, L484_000759, L484_000858, L484_000940, L484_000993, L484_001123, L484_001135, L484_001250, L484_001348, L484_001403, L484_001412, L484_001476, L484_001494, L484_001516, L484_001520, L484_001561, L484_001652, L484_001662, L484_001914, L484_001918, L484_002142, L484_002280,
L484_002517, L484_002535, L484_002606, L484_002608, L484_002613, L484_002624, L484_002768, L484_002836, L484_002982, L484_003062, L484_003067, L484_003096, L484_003258, L484_003265, L484_003280, L484_003297, L484_003337, L484_003438, L484_003569, L484_003661, L484_003671, L484_003676, L484_003694, L484_003721, L484_003722,
L484_003890, L484_003935, L484_003960, L484_003965, L484_004072, L484_004249, L484_004270, L484_004469, L484_004536, L484_004537, L484_004609, L484_004826, L484_004828, L484_004833, L484_004890, L484_004931, L484_004998, L484_005058, L484_005084, L484_005111, L484_005141, L484_005206, L484_005340, L484_005370, L484_005386,
L484_005427, L484_005500, L484_005516, L484_005644, L484_005667, L484_005793, L484_005814, L484_005904, L484_005941, L484_005945, L484_006256, L484_006322, L484_006427, L484_006449, L484_006555, L484_006582, L484_006658, L484_006704, L484_006804, L484_006824, L484_006875, L484_006892, L484_006921, L484_006991, L484_007054,
L484_007082, L484_007124, L484_007296, L484_007325, L484_007378, L484_007401, L484_007410, L484_007471, L484_007477, L484_008135, L484_008304, L484_008354, L484_008359, L484_008384, L484_008434, L484_008446, L484_008500, L484_008689, L484_008772, L484_008798, L484_008838, L484_008867, L484_008939, L484_008961, L484_009099,
L484_009103, L484_009228, L484_009243, L484_009304, L484_009317, L484_009385, L484_009480, L484_009481, L484_009573, L484_009574, L484_009755, L484_009772, L484_009848, L484_010013, L484_010142, L484_010239, L484_010240, L484_010241, L484_010246, L484_010319, L484_010375, L484_010389, L484_010523, L484_010569, L484_010593,
L484_010707, L484_010825, L484_010855, L484_010905, L484_010919, L484_010922, L484_011016, L484_011061, L484_011234, L484_011259, L484_011263, L484_011288, L484_011299, L484_011385, L484_011516, L484_011632, L484_011736, L484_011767, L484_011795, L484_011851, L484_011986, L484_012111, L484_012124, L484_012157, L484_012261,
L484_012263, L484_012295, L484_012343, L484_012565, L484_012574, L484_012581, L484_012586, L484_012690, L484_012732, L484_012804, L484_012816, L484_012823, L484_012837, L484_012864, L484_012873, L484_012887, L484_013007, L484_013036, L484_013074, L484_013228, L484_013258, L484_013393, L484_013573, L484_013689, L484_013690,
L484_013768, L484_013843, L484_013893, L484_013950, L484_014055, L484_014093, L484_014099, L484_014113, L484_014124, L484_014200, L484_014224, L484_014270, L484_014327, L484_014401, L484_014488, L484_014591, L484_014677, L484_014882, L484_014907, L484_015068, L484_015089, L484_015099, L484_015119, L484_015128, L484_015171,
L484_015219, L484_015232, L484_015295, L484_015313, L484_015341, L484_015447, L484_015494, L484_015659, L484_015664, L484_015691, L484_015777, L484_015835, L484_015920, L484_015973, L484_016389, L484_016430, L484_016712, L484_016719, L484_016950, L484_017027, L484_017191, L484_017330, L484_017356, L484_017394, L484_017395,
L484_017408, L484_017466, L484_017494, L484_017590, L484_017599, L484_017616, L484_017644, L484_017649, L484_017663, L484_017703, L484_017723, L484_017725, L484_017728, L484_017778, L484_017824, L484_017840, L484_017842, L484_017968, L484_017979, L484_017994, L484_018001, L484_018063, L484_018076, L484_018108, L484_018133,
L484_018216, L484_018272, L484_018521, L484_018573, L484_018586, L484_018594, L484_018619, L484_018668, L484_018702, L484_018786, L484_018808, L484_018852, L484_018942, L484_018954, L484_018955, L484_019025, L484_019042, L484_019077, L484_019265, L484_019291, L484_019352, L484_019358, L484_019483, L484_019484, L484_019549,
L484_019591, L484_019613, L484_019614, L484_019696, L484_019863, L484_019976, L484_019980, L484_020002, L484_020130, L484_020138, L484_020238, L484_020268, L484_020451, L484_020521, L484_020634, L484_020690, L484_020702, L484_020735, L484_020816, L484_021173, L484_021310, L484_021373, L484_021742, L484_021919, L484_022026,
L484_022049, L484_022090, L484_022107, L484_022156, L484_022210, L484_022223, L484_022330, L484_022331, L484_022333, L484_022352, L484_022380, L484_022439, L484_022494, L484_022652, L484_022696, L484_022699, L484_022728, L484_022779, L484_022917, L484_022920, L484_023147, L484_023225, L484_023248, L484_023360, L484_023371,
L484_023446, L484_023449, L484_023450, L484_023483, L484_023490, L484_023537, L484_023542, L484_023560, L484_023570, L484_023629, L484_023644, L484_023715, L484_024010, L484_024096, L484_024140, L484_024290, L484_024311, L484_024325, L484_024369, L484_024372, L484_024438, L484_024442, L484_024561, L484_024574, L484_024724,
L484_024748, L484_024778, L484_024863, L484_024907, L484_025013, L484_025084, L484_025207, L484_025289, L484_025298, L484_025401, L484_025405, L484_025532, L484_025715, L484_025877, L484_025971, L484_026091, L484_026181, L484_026215, L484_026363, L484_026420, L484_026463, L484_026550, L484_026563, L484_026701, L484_026762,
L484_026769, L484_026878, L484_026889, L484_026898, L484_027003, L484_027089, L484_027150, L484_027305, L484_027344, L484_027490, L484_027524, L484_027616, L484_027636, L484_027688, L484_027697, L484_027740, L484_027750, L484_027781, L484_027806, L484_027841, L484_027939, L484_027975, L484_027991
